Organism: Sphingomonas adhaesiva. Proteins placed by automatic annotation (unreviewed entries).

Sub-pathway: pyridoxal 5'-phosphate from pyridoxine 5'-phosphate
Step 1 of 1: pyridoxal 5'-phosphate synthase (EC 1.4.3.5). Genes: pdxH (COA07_08725, A0A2A4I7M1)
  pyridoxine 5'-phosphate + O2 = pyridoxal 5'-phosphate + H2O2 [RHEA:15149]
  pyridoxamine 5'-phosphate + O2 + H2O = pyridoxal 5'-phosphate + H2O2 + NH4(+) [RHEA:15817]

Pathway: pyridoxal 5'-phosphate salvage (cofactor metabolism) in Sphingomonas adhaesiva.
